CTP biosynthesis via de novo pathway in Maribacter algarum (ex Zhang et al. 2020)

Class: Pyrimidine metabolism. Proteins placed by automatic annotation (unreviewed entries).

Sub-pathway: UDP from UMP (UMPK route)
Step 1 of 1: UMP kinase (EC 2.7.4.22). Genes: pyrH (FEE95_02530, A0A5S3PTL8)
  UMP + ATP = UDP + ADP [RHEA:24400]

Sub-pathway: CTP from UDP
Step 2 of 2: CTP synthase (glutamine hydrolyzing) (EC 6.3.4.2). Genes: pyrG (FEE95_15000, A0A5S3PTE3)
  UTP + L-glutamine + ATP + H2O = CTP + L-glutamate + ADP + phosphate + 2 H(+) [RHEA:26426]
  UTP + NH4(+) + ATP = CTP + ADP + phosphate + 2 H(+) [RHEA:16597]
  L-glutamine + H2O = L-glutamate + NH4(+) [RHEA:15889]
